Organism: Thermogemmatispora aurantia. Proteins placed by automatic annotation (unreviewed entries).

Member: triose-phosphate isomerase (EC 5.3.1.1). Genes: tpi (KTAU_32400, A0A5J4K7J9)
  D-glyceraldehyde 3-phosphate = dihydroxyacetone phosphate [RHEA:18585]
Member: phosphoenolpyruvate carboxykinase (ATP) (EC 4.1.1.49). Genes: pckA2 (KTAU_39460, A0A5J4KGA6)
  oxaloacetate + ATP = phosphoenolpyruvate + ADP + CO2 [RHEA:18617]

Pathway: gluconeogenesis (carbohydrate biosynthesis) in Thermogemmatispora aurantia.
